One subsystem of EMBL GEMs Clostridium tepidum IEH 97212, a genome-scale metabolic model of Clostridium tepidum IEH 97212: 87 reactions and 49 genes.
The model file names no subsystems; reactions are grouped by the subsystem or pathway that their identifiers have in BiGG, VMH, KEGG or MetaCyc, so a group may be only a fragment of its pathway.

reaction | equation | compartment | EC | gene rule | PMID
Adenylate kinase | AMP + ATP <=> 2 ADP | cytosol | 2.7.4.3 | WP_078025226.1 | -
Adentylate kinase (GTP) | AMP + GTP <=> ADP + GDP | cytosol | 2.7.4.4 | - | -
Ap4A synthetase | 2 ATP + H+ => P1,P4-Bis(5'-adenosyl) tetraphosphate + Diphosphate | cytosol | 2.7.7 | WP_078054459.1 | -
Ap4A hydrolase | P1,P4-Bis(5'-adenosyl) tetraphosphate + H2O => 2 ADP + 2 H+ | cytosol | 3.6.1.41 | - | -
ATP amine hydrolysis (spontaneous) | ATP + H+ + H2O => ITP + Ammonium | cytosol | 3.5.4.18 | none (spontaneous) | -
Nucleoside-triphosphatase (ITP) | H2O + ITP => H+ + IDP + Phosphate | cytosol | 3.6.1.5 | WP_078022451.1 | -
Nucleoside triphosphate pyrophosphorylase (itp) | H2O + ITP => H+ + IMP + Diphosphate | cytosol | 3.6.1.8 | WP_078024059.1 or WP_078024703.1 | -
5'-nucleotidase (IMP) | H2O + IMP => Inosine + Phosphate | cytosol | 3.1.3.5 | WP_078023528.1 | -
Inosine hydrolase | H2O + Inosine => Hypoxanthine + D-Ribose | cytosol | 3.2.2.8 | WP_078022537.1 | -
Hypoxanthine dehydrogenase | H2O + Hypoxanthine + NAD+ => H+ + NADH + Xanthine | cytosol | 1.17.1.4 | WP_078022763.1 or WP_078022765.1 | -
Purine-nucleoside phosphorylase (Xanthosine) | Phosphate + Xanthosine <=> Alpha-D-Ribose 1-phosphate + Xanthine | cytosol | 2.4.2.1 | WP_078022792.1 | -
Purine-nucleoside phosphorylase (Adenosine) | Adenosine + Phosphate <=> Adenine + Alpha-D-Ribose 1-phosphate | cytosol | 2.4.2.1 | WP_078022792.1 | -
Adenine phosphoribosyltransferase | Adenine + 5-Phospho-alpha-D-ribose 1-diphosphate => AMP + Diphosphate | cytosol | 2.4.2.8 | WP_078024434.1 | -
Purine-nucleoside phosphorylase (Deoxyadenosine) | Deoxyadenosine + Phosphate <=> 2-Deoxy-D-ribose 1-phosphate + Adenine | cytosol | 2.4.2.1 | WP_078022792.1 | -
Deoxyuridine phosphorylase | Deoxyuridine + Phosphate <=> 2-Deoxy-D-ribose 1-phosphate + Uracil | cytosol | 2.4.2.4 | WP_078022791.1 or WP_078022792.1 | -
Purine-nucleoside phosphorylase (Deoxyguanosine) | Deoxyguanosine + Phosphate <=> 2-Deoxy-D-ribose 1-phosphate + Guanine | cytosol | 2.4.2.4 | WP_078022792.1 | -
Purine-nucleoside phosphorylase (Deoxyinosine) | Deoxyinosine + Phosphate <=> 2-Deoxy-D-ribose 1-phosphate + Hypoxanthine | cytosol | 2.4.2.4 | WP_078022792.1 | -
Thymidine phosphorylase | Phosphate + Thymidine <=> 2-Deoxy-D-ribose 1-phosphate + Thymine | cytosol | 2.4.2.4 | WP_078022791.1 | -
Hypoxanthine phosphoribosyltransferase (Hypoxanthine) | Hypoxanthine + 5-Phospho-alpha-D-ribose 1-diphosphate => IMP + Diphosphate | cytosol | 2.4.2.8 | WP_078024414.1 or WP_078024716.1 | -
Purine-nucleoside phosphorylase (Inosine) | Inosine + Phosphate <=> Hypoxanthine + Alpha-D-Ribose 1-phosphate | cytosol | 2.4.2.15 | WP_078022792.1 | -
Purine-nucleoside phosphorylase (Guanosine) | Guanosine + Phosphate <=> Guanine + Alpha-D-Ribose 1-phosphate | cytosol | 2.4.2.15 | WP_078022792.1 | -
Guanine deaminase | Guanine + H+ + H2O => Ammonium + Xanthine | cytosol | 3.5.4.3 | WP_078024209.1 | -
Xanthine dehydrogenase | H2O + NAD+ + Xanthine => H+ + NADH + Urate | cytosol | 1.17.1.4 | WP_078022763.1 or WP_078022765.1 | -
Xanthine phosphoribosyltransferase | 5-Phospho-alpha-D-ribose 1-diphosphate + Xanthine => Diphosphate + Xanthosine 5'-phosphate | cytosol | 2.4.2.8 | WP_078023548.1 or WP_078024795.1 | -
5'-nucleotidase (XMP) | H2O + Xanthosine 5'-phosphate => Phosphate + Xanthosine | cytosol | 3.1.3.5 | WP_078023528.1 | -
Guanine phosphoribosyltransferase | Guanine + 5-Phospho-alpha-D-ribose 1-diphosphate => GMP + Diphosphate | cytosol | 2.4.2.8 | WP_078024414.1 or WP_078024716.1 | -
Guanylate kinase (GMP:ATP) | ATP + GMP <=> ADP + GDP | cytosol | 2.7.4.8 | WP_078022462.1 | -
5'-nucleotidase (GMP) | GMP + H2O => Guanosine + Phosphate | cytosol | 3.1.3.5 | WP_078023528.1 | -
Pyrimidine-nucleoside phosphorylase (uracil) | Phosphate + Uridine <=> Alpha-D-Ribose 1-phosphate + Uracil | cytosol | 2.4.2.3 | WP_078022791.1 | -
Dihydrouracil dehydrogenase (NAD) | 5,6-dihydrouracil + NAD+ <=> H+ + NADH + Uracil | cytosol | 1.3.1.1 | WP_078022703.1 and WP_078054505.1 | -
Uracil phosphoribosyltransferase | 5-Phospho-alpha-D-ribose 1-diphosphate + Uracil => Diphosphate + UMP | cytosol | 2.4.2.9 | WP_003491885.1 or WP_078023759.1 | -
5'-nucleotidase (UMP) | H2O + UMP => Phosphate + Uridine | cytosol | 3.1.3.5 | WP_078022603.1 or WP_078023528.1 | -
Uridine kinase  ATPUridine | ATP + Uridine => ADP + H+ + UMP | cytosol | 2.7.1.48 | WP_078022490.1 or WP_078023463.1 | -
UMP kinase | ATP + UMP <=> ADP + UDP | cytosol | 2.7.4.4 | WP_078023130.1 | -
Uridine kinase (GTP:Uridine) | GTP + Uridine => GDP + H+ + UMP | cytosol | 2.7.1.48 | WP_078022490.1 or WP_078023463.1 | -
Cytosine deaminase | Cytosine + H+ + H2O => Ammonium + Uracil | cytosol | 3.5.4.1 | WP_078025180.1 | -
Cytidylate kinase (CMP) | ATP + CMP <=> ADP + CDP | cytosol | 2.7.4.25 | WP_078023858.1 | -
Ribonucleoside-diphosphate reductase (CDP) | CDP + Reduced thioredoxin => DCDP + H2O + Oxidized thioredoxin | cytosol | 1.17.4.1 | WP_078025025.1 or (WP_078022694.1 and WP_078022696.1) | -
Cytidylate kinase (dCMP) | ATP + DCMP <=> ADP + DCDP | cytosol | 2.7.4.25 | WP_078023858.1 | -
Diguanylate cyclase | 2 GTP => 2 Diphosphate + Cyclic diguanosine monophosphate | cytosol | - | WP_078022872.1 or WP_078023684.1 or WP_078024781.1 or WP_078025057.1 or WP_078054383.1 or WP_078054438.1 or WP_078054442.1 or WP_078054444.1 or WP_078054692.1 | -
GTP amine hydrolysis (spontaneous) | GTP + H+ + H2O => Ammonium + XTP | cytosol | - | none (spontaneous) | -
Nucleoside triphosphate pyrophosphorylase (xtp) | H2O + XTP => H+ + Diphosphate + Xanthosine 5'-phosphate | cytosol | 3.6.1.66 | WP_078024059.1 | -
Linear diguanylate phosphodiesterase | H2O + 5-Phosphoguanylyl(3->5)guanosine => 2 GMP + H+ | cytosol | - | - | -
Nicotinate-nucleotide adenylyltransferase | ATP + H+ + Nicotinate D-ribonucleotide <=> Deamino-NAD+ + Diphosphate | cytosol | 2.7.7.18 | WP_078024927.1 | -
5'-nucleotidase (CMP) | CMP + H2O => Cytidine + Phosphate | cytosol | 3.1.3.91 | WP_078023528.1 | -
Cytidine deaminase | Cytidine + H+ + H2O => Ammonium + Uridine | cytosol | 3.5.4.5 | WP_078024893.1 | -
ATP:cytidine 5'-phosphotransferase | ATP + Cytidine => ADP + CMP + H+ | cytosol | 2.7.1.48 | WP_078022490.1 | -
Cytidine kinase (GTP) | Cytidine + GTP => CMP + GDP + H+ | cytosol | 2.7.1.48 | WP_078022490.1 or WP_078023463.1 | -
5'-nucleotidase (AMP) | AMP + H2O => Adenosine + Phosphate | cytosol | 3.1.3.5 | WP_078023528.1 | -
Nucleoside-triphosphatase (GTP) | GTP + H2O => GDP + H+ + Phosphate | cytosol | 3.6.5.6 | WP_078022451.1 | -
Nucleoside-triphosphatase (CTP) | CTP + H2O => CDP + H+ + Phosphate | cytosol | 3.6.1.5 | WP_078022451.1 | -
Nucleoside triphosphate pyrophosphorylase (gtp) | GTP + H2O => GMP + H+ + Diphosphate | cytosol | 3.6.1.8 | WP_078024703.1 | -
Nucleoside triphosphate pyrophosphorylase (ctp) | CTP + H2O => CMP + H+ + Diphosphate | cytosol | 3.6.1.8 | WP_078024703.1 | -
Nucleoside triphosphate pyrophosphorylase (atp) | ATP + H2O => AMP + H+ + Diphosphate | cytosol | 3.6.1.8 | WP_078024703.1 | -
Pyruvate kinase(2) | H+ + Phosphoenolpyruvate + UDP => Pyruvate + UTP | cytosol | 2.7.1.40 | - | -
Nucleoside triphosphate pyrophosphorylase (utp) | H2O + UTP => H+ + Diphosphate + UMP | cytosol | 3.6.1.8 | WP_078024703.1 | -
Ribonucleoside triphosphate reductase  UTP | Reduced thioredoxin + UTP => DUTP + H2O + Oxidized thioredoxin | cytosol | 1.17.4.2 | WP_078023287.1 | -
DUTP diphosphatase | DUTP + H2O => DUMP + H+ + Diphosphate | cytosol | 3.6.1.23 | WP_078025040.1 | -
5'-nucleotidase (dUMP) | DUMP + H2O => Deoxyuridine + Phosphate | cytosol | 3.1.3.89 | WP_078022603.1 or WP_078023528.1 | -
Deoxyuridine kinase (ATP:Deoxyuridine) | ATP + Deoxyuridine => ADP + DUMP + H+ | cytosol | 2.7.1.21 | WP_078023345.1 | -
Thymidylate synthase | DUMP + 5,10-Methylenetetrahydrofolate => 7,8-Dihydrofolate + DTMP | cytosol | 2.1.1.45 | WP_078025197.1 | -
DTMP kinase | ATP + DTMP <=> ADP + DTDP | cytosol | 2.7.4.9 | WP_078023229.1 | -
Nucleoside-diphosphate kinase (ATP:dTDP) | ATP + DTDP <=> ADP + DTTP | cytosol | 2.7.4.6 | - | -
Nucleoside triphosphate pyrophosphorylase (dttp) | DTTP + H2O => DTMP + H+ + Diphosphate | cytosol | 3.6.1.19 | WP_078024703.1 | -
5'-nucleotidase (dTMP) | DTMP + H2O => Phosphate + Thymidine | cytosol | 3.1.3.89 | WP_078022603.1 or WP_078023528.1 | -
Thymidine kinase (ATP:thymidine) | ATP + Thymidine => ADP + DTMP + H+ | cytosol | 2.7.1.21 | WP_078023345.1 | -
Uridylate kinase (dUMP) | ATP + DUMP <=> ADP + DUDP | cytosol | 2.7.4.9 | WP_078023130.1 | -
Ribonucleoside-diphosphate reductase (ADP) | ADP + Reduced thioredoxin => DADP + H2O + Oxidized thioredoxin | cytosol | 1.17.4.1 | WP_078025025.1 or (WP_078022694.1 and WP_078022696.1) | -
Deoxyadenylate kinase | ATP + DAMP <=> ADP + DADP | cytosol | 2.7.4.3 | WP_078023056.1 or WP_078025226.1 | -
Ribonucleoside-diphosphate reductase (ADP) (glutaredoxin) | ADP + Glutaredoxin (reduced) => DADP + Glutaredoxin (oxidized) + H2O | cytosol | - | - | -
Ribonucleoside-diphosphate reductase (GDP) | GDP + Reduced thioredoxin => DGDP + H2O + Oxidized thioredoxin | cytosol | 1.17.4.1 | WP_078025025.1 or (WP_078022694.1 and WP_078022696.1) | -
Deoxyguanylate kinase (dGMP:ATP) | ATP + DGMP <=> ADP + DGDP | cytosol | 2.7.4.8 | WP_078022462.1 | -
Ribonucleoside-diphosphate reductase (UDP) | Reduced thioredoxin + UDP => DUDP + H2O + Oxidized thioredoxin | cytosol | 1.17.4.1 | WP_078025025.1 or (WP_078022694.1 and WP_078022696.1) | -
Ribonucleoside triphosphate reductase  ATP | ATP + Reduced thioredoxin => DATP + H2O + Oxidized thioredoxin | cytosol | 1.17.4.2 | WP_078023287.1 | -
DATP amine hydrolysis (spontaneous) | DATP + H+ + H2O => DITP + Ammonium | cytosol | - | none (spontaneous) | -
Nucleoside triphosphate pyrophosphorylase (ditp) | DITP + H2O => DIMP + H+ + Diphosphate | cytosol | 3.6.1.66 | WP_078024059.1 or WP_078024703.1 | -
5'-nucleotidase (dIMP) | DIMP + H2O => Deoxyinosine + Phosphate | cytosol | - | - | -
Nucleoside triphosphate pyrophosphorylase (datp) | DATP + H2O => DAMP + H+ + Diphosphate | cytosol | 3.6.1.19 | WP_078024703.1 | -
5'-nucleotidase (dAMP) | DAMP + H2O => Deoxyadenosine + Phosphate | cytosol | 3.1.3.89 | WP_078023528.1 | -
Ribonucleoside triphosphate reductase  GTP | GTP + Reduced thioredoxin => DGTP + H2O + Oxidized thioredoxin | cytosol | 1.17.4.2 | WP_078023287.1 | -
Nucleoside triphosphate pyrophosphorylase (dgtp) | DGTP + H2O => DGMP + H+ + Diphosphate | cytosol | 3.6.1.19 | WP_078024703.1 | -
5'-nucleotidase (dGMP) | DGMP + H2O => Deoxyguanosine + Phosphate | cytosol | 3.1.3.89 | WP_078023528.1 | -
Nucleoside triphosphate tripolyhydrolase | DGTP + H2O => Deoxyguanosine + Inorganic triphosphate | cytosol | 3.1.5.1 | WP_078024886.1 | -
Ribonucleoside triphosphate reductase  CTP | CTP + Reduced thioredoxin => DCTP + H2O + Oxidized thioredoxin | cytosol | 1.17.4.2 | WP_078023287.1 | -
Nucleoside triphosphate pyrophosphorylase (dctp) | DCTP + H2O => DCMP + H+ + Diphosphate | cytosol | 3.6.1.65 | WP_078024703.1 | -
5'-nucleotidase (dCMP) | DCMP + H2O => Deoxycytidine + Phosphate | cytosol | 3.1.3.89 | WP_078023528.1 | -
Deoxycytidine deaminase | Deoxycytidine + H+ + H2O => Deoxyuridine + Ammonium | cytosol | 3.5.4.5 | WP_078024893.1 | -

Subsystem: Nucleotide Salvage Pathway